Riboflavin biosynthesis in Luteitalea pratensis

Class: Cofactor biosynthesis. Proteins placed by automatic annotation (unreviewed entries).

Sub-pathway: 2-hydroxy-3-oxobutyl phosphate from D-ribulose 5-phosphate
Step 1 of 1: 3,4-dihydroxy-2-butanone-4-phosphate synthase (EC 4.1.99.12); GTP cyclohydrolase II (EC 3.5.4.25). Genes: ribBA (LuPra_04223, A0A143PT06)
  D-ribulose 5-phosphate = (2S)-2-hydroxy-3-oxobutyl phosphate + formate + H(+) [RHEA:18457]
  GTP + 4 H2O = 2,5-diamino-6-hydroxy-4-(5-phosphoribosylamino)-pyrimidine + formate + 2 phosphate + 3 H(+) [RHEA:23704]

Sub-pathway: 5-amino-6-(D-ribitylamino)uracil from GTP
Step 2 of 4: diaminohydroxyphosphoribosylaminopyrimidine deaminase (EC 3.5.4.26); 5-amino-6-(5-phosphoribosylamino)uracil reductase (EC 1.1.1.193). Genes: ribD (LuPra_04225, A0A143PRD9)
  2,5-diamino-6-hydroxy-4-(5-phosphoribosylamino)-pyrimidine + H2O + H(+) = 5-amino-6-(5-phospho-D-ribosylamino)uracil + NH4(+) [RHEA:21868]
  5-amino-6-(5-phospho-D-ribitylamino)uracil + NADP(+) = 5-amino-6-(5-phospho-D-ribosylamino)uracil + NADPH + H(+) [RHEA:17845]

Sub-pathway: riboflavin from 2-hydroxy-3-oxobutyl phosphate and 5-amino-6-(D-ribitylamino)uracil
Step 1 of 2: 6,7-dimethyl-8-ribityllumazine synthase (EC 2.5.1.78). Genes: ribH (LuPra_04457, A0A143PT03)
  (2S)-2-hydroxy-3-oxobutyl phosphate + 5-amino-6-(D-ribitylamino)uracil = 6,7-dimethyl-8-(1-D-ribityl)lumazine + phosphate + 2 H2O + H(+) [RHEA:26152]
